One subsystem of KBase model GCF_000013865.1, a genome-scale metabolic model of Polaromonas sp. JS666: 3 reactions and 5 genes.
The model file names no subsystems; reactions are grouped by the subsystem or pathway that their identifiers have in BiGG, VMH, KEGG or MetaCyc, so a group may be only a fragment of its pathway.

- UTP + Glucose-1-phosphate <=> PPi + UDP-glucose in the cytosol. UTP:alpha-D-glucose-1-phosphate uridylyltransferase (EC 2.7.7.9), encoded by BPRO_RS18570.
- H2O + NADP + 2,5-Dioxopentanoate => NADPH + 2-Oxoglutarate + 2 H+ in the cytosol. 2,5-dioxopentanoate:NADP+ 5-oxidoreductase (EC 1.2.1.26, 1.2.1.3), encoded by BPRO_RS00435 or (BPRO_RS17095 and BPRO_RS14155).
- NAD + D-Mannonate <=> NADH + H+ + D-Fructuronate in the cytosol. D-Mannonate:NAD+ 5-oxidoreductase (EC 1.1.1.57), encoded by BPRO_RS19830.

Subsystem: Pentose and glucuronate interconversions